# DNA damage response > homologous recombination repair (HR) > single-strand annealing (SSA) pathway > protein factor (XRCC2)

Organism: Erigeron canadensis
Source: MapMan bin assignment (PLAZA 5.0)

Genes assigned to this bin (1):
- ECA247G1633

Identifier: 14.3.8.3
Parent bin: DNA damage response > homologous recombination repair (HR) > single-strand annealing (SSA) pathway
